UMP biosynthesis via de novo pathway in Panicum miliaceum

Class: Pyrimidine metabolism. Proteins placed by automatic annotation (unreviewed entries).

Sub-pathway: (S)-dihydroorotate from bicarbonate
Step 1 of 3: carbamoyl-phosphate synthase (ammonia) (EC 6.3.4.16). Genes: C2845_PM08G15900 (A0A3L6R1R6), C2845_PM07G13200 (A0A3L6SJ50)
  hydrogencarbonate + NH4(+) + 2 ATP = carbamoyl phosphate + 2 ADP + phosphate + 2 H(+) [RHEA:18029]
Step 2 of 3: aspartate carbamoyltransferase (EC 2.1.3.2). Genes: C2845_PM13G08080 (A0A3L6RLQ2)
  carbamoyl phosphate + L-aspartate = N-carbamoyl-L-aspartate + phosphate + H(+) [RHEA:20013]

Sub-pathway: orotate from (S)-dihydroorotate (quinone route)
Step 1 of 1: dihydroorotate dehydrogenase (quinone) (EC 1.3.5.2). Genes: C2845_PM16G23930 (A0A3L6PVU1), C2845_PM15G25360 (A0A3L6Q6G9)
  (S)-dihydroorotate + a quinone = orotate + a quinol [RHEA:30187]

Sub-pathway: UMP from orotate
Step 2 of 2: orotidine-5'-phosphate decarboxylase (EC 4.1.1.23). Genes: C2845_PM07G34900 (A0A3L6SP13)
  orotidine 5'-phosphate + H(+) = UMP + CO2 [RHEA:11596]
Step 2 of 2: orotidine-5'-phosphate decarboxylase (EC 4.1.1.23); orotate phosphoribosyltransferase (EC 2.4.2.10). Genes: C2845_PM14G12840 (A0A3L6PK85), C2845_PM14G12850 (A0A3L6PQY3), C2845_PM07G34890 (A0A3L6SMF6)
  orotidine 5'-phosphate + H(+) = UMP + CO2 [RHEA:11596]
  orotidine 5'-phosphate + diphosphate = orotate + 5-phospho-alpha-D-ribose 1-diphosphate [RHEA:10380]

Not placed at a step:
Other members. Genes: C2845_PM08G25350 (A0A3L6QW47), C2845_PM07G22900 (A0A3L6SV30)
